One subsystem of Gut microbiome atlas model msp_1142, a genome-scale metabolic model of unclassified Atopobiaceae (metagenomic species pangenome msp_1142): 3 reactions.
The model file names no subsystems; reactions are grouped by the subsystem or pathway that their identifiers have in BiGG, VMH, KEGG or MetaCyc, so a group may be only a fragment of its pathway.

- Phosphate + H+ + D-fructose-6-phosphate → H2O + Acetylphosphate + D-Erythrose4-phosphate in the cytosol. D-Fructose-6-phosphate D-erythrose-4-phosphate-lyase (EC 4.1.2.9, 4.1.2.22), no gene assigned.
- D-fructose-6-phosphate + Glyceraldehyde3-phosphate ⇌ D-Xylulose5-phosphate + D-Erythrose4-phosphate in the cytosol. D-Fructose 6-phosphate:D-glyceraldehyde-3-phosphate glycolaldehyde (EC 2.2.1.1), no gene assigned.
- Sedoheptulose 1,7-bisphosphate ⇌ Glycerone-phosphate + D-Erythrose4-phosphate in the cytosol. Sedoheptulose 1,7-bisphosphate D-glyceraldehyde-3-phosphate-lyase (EC 4.1.2.13), no gene assigned.

Subsystem: Carbon fixation in photosynthetic organisms